D-ribose degradation in Dyadobacter jiangsuensis

Class: Carbohydrate metabolism. Proteins placed by automatic annotation (unreviewed entries).

Sub-pathway: D-ribose 5-phosphate from beta-D-ribopyranose
Step 2 of 2: ribokinase (EC 2.7.1.15). Genes: rbsK (CLV60_10750, A0A2P8G1M4)
  D-ribose + ATP = D-ribose 5-phosphate + ADP + H(+) [RHEA:13697]
